Transport, extracellular in Borrelia hispanica CRI
Subsystem of EMBL GEMs Borrelia hispanica CRI, a genome-scale metabolic model of Borrelia hispanica CRI. It holds 31 reactions and 8 genes.
The model file names no subsystems; reactions are grouped by the subsystem or pathway that their identifiers have in BiGG, VMH, KEGG or MetaCyc, so a group may be only a fragment of its pathway.

1. Acetaldehyde reversible transport
   Acetaldehyde [extracellular space] <=> Acetaldehyde [cytosol]
   Genes: none (spontaneous)

2. N-acetyl-D-mannosamine transport via PTS
   Phosphoenolpyruvate [cytosol] + N-Acetyl-D-mannosamine [extracellular space] => N-Acetyl-D-mannosamine 6-phosphate [cytosol] + Pyruvate [cytosol]

3. D arabinose reversible transport
   D Arabinose [extracellular space] <=> D Arabinose [cytosol]

4. ARGtiDF
   L-Arginine [extracellular space] <=> L-Arginine [cytosol]

5. Benzoate transport (diffusion)
   Benzoate [extracellular space] <=> Benzoate [cytosol]
   Genes: none (spontaneous)

6. Choline transport via proton symport
   Choline [extracellular space] + H+ [extracellular space] <=> Choline [cytosol] + H+ [cytosol]

7. CO2 transporter via diffusion
   CO2 [extracellular space] <=> CO2 [cytosol]
   Genes: none (spontaneous)

8. Deoxyadenosine transport in via proton symport
   Deoxyadenosine [extracellular space] + H+ [extracellular space] => Deoxyadenosine [cytosol] + H+ [cytosol]

9. Deoxycytidine transport in via proton symport
   Deoxycytidine [extracellular space] + H+ [extracellular space] => Deoxycytidine [cytosol] + H+ [cytosol]

10. D lactate transport via proton symport
   H+ [extracellular space] + D-Lactate [extracellular space] <=> H+ [cytosol] + D-Lactate [cytosol]
   Genes: WP_084543194.1

11. Ethanolamine transport via diffusion  extracellular
   Ethanolamine [extracellular space] <=> Ethanolamine [cytosol]

12. Glyceraldehyde facilitated diffusion
   D-Glyceraldehyde [extracellular space] <=> D-Glyceraldehyde [cytosol]
   Genes: WP_024655558.1

13. Glycolate transport via proton symport, reversible
   Glycolate [extracellular space] + H+ [extracellular space] <=> Glycolate [cytosol] + H+ [cytosol]

14. Glycerol transport via channel
   Glycerol [cytosol] <=> Glycerol [extracellular space]
   Genes: WP_024655558.1

15. Guanine reversible transport via proton symport
   Guanine [extracellular space] + H+ [extracellular space] => Guanine [cytosol] + H+ [cytosol]
   Genes: WP_024655093.1 or WP_038358766.1

16. H2O transport via diffusion
   H2O [extracellular space] <=> H2O [cytosol]
   Genes: none (spontaneous)

17. H2St
   Hydrogen sulfide [extracellular space] <=> Hydrogen sulfide [cytosol]
   Genes: none (spontaneous)

18. HCO3 NAt
   Sodium [extracellular space] + Bicarbonate [extracellular space] <=> Bicarbonate [cytosol] + Sodium [cytosol]

19. Hypoxanthine reversible transport via proton symport
   H+ [extracellular space] + Hypoxanthine [extracellular space] => H+ [cytosol] + Hypoxanthine [cytosol]
   Genes: WP_024655093.1 or WP_038358766.1

20. Indole transport via proton symport, reversible
   H+ [extracellular space] + Indole [extracellular space] <=> H+ [cytosol] + Indole [cytosol]

21. Potassium reversible transport  via proton symport
   H+ [extracellular space] + Potassium [extracellular space] => H+ [cytosol] + Potassium [cytosol]
   Genes: WP_024654975.1 or (WP_024654974.1 and WP_024654975.1)

22. L lysine reversible transport via proton symport
   H+ [extracellular space] + L-Lysine [extracellular space] => H+ [cytosol] + L-Lysine [cytosol]

23. L methionine reversible transport via proton symport
   H+ [extracellular space] + L-Methionine [extracellular space] <=> H+ [cytosol] + L-Methionine [cytosol]

24. Sodium proton antiporter  HNA is 11
   Sodium [cytosol] + H+ [extracellular space] => H+ [cytosol] + Sodium [extracellular space]
   Genes: WP_024654897.1

25. Ammonia reversible transport
   Ammonium [extracellular space] <=> Ammonium [cytosol]
   Genes: none (spontaneous)

26. O2 transport  diffusion
   O2 [extracellular space] <=> O2 [cytosol]
   Genes: none (spontaneous)

27. Pantothenate sodium symporter
   Sodium [extracellular space] + (R)-Pantothenate [extracellular space] <=> Sodium [cytosol] + (R)-Pantothenate [cytosol]
   Genes: WP_024655062.1

28. Succinate transport via proton symport
   H+ [extracellular space] + Succinate [extracellular space] <=> H+ [cytosol] + Succinate [cytosol]

29. Thiamine transport in via proton symport
   H+ [extracellular space] + Thiamin [extracellular space] => H+ [cytosol] + Thiamin [cytosol]

30. Urea transport via facilitate diffusion
   Urea [extracellular space] <=> Urea [cytosol]
   Genes: WP_024655558.1

31. Uridine transport in via sodium symport
   Sodium [extracellular space] + Uridine [extracellular space] => Sodium [cytosol] + Uridine [cytosol]